Organism: Micromonas pusilla CCMP1545
Source: MpusillaCyc enzyme list, placed on PMN pathways by enzyme name (computationally predicted pathway/genome database)

Reaction steps:
1. (2E,6E)-farnesyl diphosphate + 4 3-methylbut-3-en-1-yl diphosphate => all-trans-heptaprenyl diphosphate + 4 diphosphate (EC 2.5.1.30)
   enzyme: heptaprenyl diphosphate synthase, encoded by E_GW1.16.371.1

Genes (1): E_GW1.16.371.1

This is the pathway heptaprenyl diphosphate biosynthesis

Identifier: PWY-5807
Pathway class: All-trans Polyprenyl Diphosphate Biosynthesis
Linked pathways: (2E,6E)-farnesyl diphosphate -> trans, trans-farnesyl diphosphate biosynthesis
Evidence in the reference record: computational

Summary (from the reference record of this pathway):
In this pathway multiple units of isopentenyl diphosphate (IPP) undergo a series of polymerizations to form a polyisoprenoid chain.

The sequential addition of isoprenyl units to (2E,6E)-farnesyl diphosphate is performed by polyprenyl diphosphate synthase enzymes such as the Escherichia coli enzyme octaprenyl diphosphate synthase.

Additional isoprenoid units are added to a maximal length that is determined by the specific enzyme. Most organisms generate polyprenyl chains of predominantly one length. Once completed, the polyprenyl chain is incorporated into other molecules, such as quinones. The enzyme that attaches the polyprenyl chain to the quinone precursor molecule does not have a preference towards a particular length. Thus, the length of the polyprenyl chain in the mature quinone molecule is determined by the predominant polyprenyl diphosphate synthase enzyme of the organism.

In most organisms there is one type of a predominant quinone, with a specific polyprenyl chain length. However, most organisms also have minor amounts of quinones with a different polyprenyl chain length.

Organisms whose main quinone contains a chain of 7 isoprenyl units include some Gram-negative bacteria (for example, the gliding bacterium Flexibacter elegans and the phototroph Allochromatium vinosum strain D), but mostly Gram-positive bacteria, such as many members of the Bacillus, Staphylococcus and Listeria genera. For a review detailing the polyprenyl chain length in different bacteria, see [PMID 7022156].
